Organism: Vanderwaltozyma polyspora DSM 70294. Proteins placed by automatic annotation (unreviewed entries).

Sub-pathway: lanosterol from farnesyl diphosphate
Step 1 of 3: squalene synthase (EC 2.5.1.21). Genes: Kpol_541p19 (A7TIW4)
  2 (2E,6E)-farnesyl diphosphate + NADH + H(+) = squalene + 2 diphosphate + NAD(+) [RHEA:32299]
  2 (2E,6E)-farnesyl diphosphate + NADPH + H(+) = squalene + 2 diphosphate + NADP(+) [RHEA:32295]
Step 2 of 3: squalene monooxygenase (EC 1.14.14.17). Genes: Kpol_2002p90 (A7TFK5)
  squalene + reduced [NADPH--hemoprotein reductase] + O2 = (S)-2,3-epoxysqualene + oxidized [NADPH--hemoprotein reductase] + H2O + H(+) [RHEA:25282]

Pathway: lanosterol biosynthesis (terpene metabolism) in Vanderwaltozyma polyspora DSM 70294.
